# Yersinia pestis 5M

Carbohydrate-active enzymes of this genome, by CAZy family (locus or protein name [GenBank protein]).
Taxonomy ID: 632
Lineage: cellular organisms; Bacteria; Pseudomonadati; Pseudomonadota; Gammaproteobacteria; Enterobacterales; Yersiniaceae; Yersinia; Yersinia pseudotuberculosis complex
Glycoside Hydrolases (GH) in 37 proteins; GlycosylTransferases (GT) in 33 proteins; Polysaccharide Lyases (PL) in 7 proteins; Carbohydrate Esterases (CE) in 5 proteins; Auxiliary Activitys (AA) in 1 proteins; Carbohydrate-Binding Modules (CBM) in 10 proteins

GH1 (1): AAEZ32_14130 [XAT30136.1]
GH2 (1): AAEZ32_09780 [XAT32969.1]
GH3 (3): AAEZ32_05555 [XAT32219.1]; AAEZ32_09965 (NagZ) [XAT33000.1]; AAEZ32_16840 [XAT30601.1]
GH4 (1): AAEZ32_01585 [XAT31530.1]
GH5 (1): AAEZ32_17720 [XAT30762.1]
GH13 (2): AAEZ32_00085 [XAT31266.1]; AAEZ32_03380 (TreC) [XAT31838.1]
GH23 (4): AAEZ32_17940 (MltC) [XAT30798.1]; AAEZ32_06450 (MltF) [XAT32373.1]; AAEZ32_16030 (SltY) [XAT30457.1]; AAEZ32_09375 [XAT32893.1]
GH23+CBM50+CBM50 (1): AAEZ32_15140 (MltD) [XAT30308.1]
GH24 (1): AAEZ32_07700 [XAT32595.1]
GH31 (1): AAEZ32_18495 [XAT30899.1]
GH36 (1): AAEZ32_12520 [XAT29839.1]
GH42 (1): AAEZ32_18475 [XAT30895.1]
GH53 (1): AAEZ32_18470 [XAT30894.1]
GH73 (1): AAEZ32_12110 (FlgJ) [XAT29767.1]
GH77 (1): AAEZ32_01785 (MalQ) [XAT31568.1]
GH94 (1): AAEZ32_16810 [XAT30595.1]
GH102 (1): AAEZ32_15440 (MltA) [XAT30360.1]
GH103 (2): AAEZ32_11060 [XAT29588.1]; AAEZ32_07520 (MltB) [XAT32562.1]
GH105 (1): AAEZ32_18540 [XAT30908.1]
GH130 (1): AAEZ32_10245 [XAT33052.1]
GH154 (1): AAEZ32_18525 [XAT30905.1]
GH192 (1): AAEZ32_16800 [XAT30593.1]
GHnc (5): AAEZ32_17855 [XAT30785.1]; AAEZ32_13060 [XAT29940.1]; AAEZ32_17880 [XAT30789.1]; AAEZ32_13045 [XAT29937.1]; AAEZ32_10020 (MltG) [XAT33010.1]
GT1 (1): AAEZ32_11550 [XAT29675.1]
GT2 (6): AAEZ32_05310 [XAT32178.1]; AAEZ32_20045 [XAT31165.1]; AAEZ32_09295 (ArnC) [XAT32879.1]; AAEZ32_05275 [XAT32173.1]; AAEZ32_11560 [XAT29677.1]; AAEZ32_01495 [XAT31512.1]
GT4 (2): AAEZ32_05280 [XAT32174.1]; AAEZ32_05290 [XAT32175.1]
GT5 (1): AAEZ32_01845 (GlgA) [XAT33080.1]
GT9 (4): AAEZ32_01500 [XAT31513.1]; AAEZ32_15860 (RfaQ) [XAT30430.1]; AAEZ32_20030 (RfaF) [XAT31163.1]; AAEZ32_20035 (RfaC) [XAT31164.1]
GT19 (1): AAEZ32_15275 (LpxB) [XAT30327.1]
GT25 (1): AAEZ32_13515 [XAT30022.1]
GT26 (1): AAEZ32_00630 (WecG) [XAT31359.1]
GT28 (1): AAEZ32_16530 (MurG) [XAT30546.1]
GT30 (1): AAEZ32_20040 (WaaA) [XAT33267.1]
GT35 (1): AAEZ32_01840 (GlgP) [XAT31577.1]
GT41 (1): AAEZ32_04640 [XAT32057.1]
GT51 (4): AAEZ32_03585 (MtgA) [XAT31876.1]; AAEZ32_03845 (MrcB) [XAT31922.1]; AAEZ32_01695 (MrcA) [XAT31550.1]; AAEZ32_05630 (PbpC) [XAT32232.1]
GT56 (1): AAEZ32_00620 [XAT31357.1]
GT60 (1): AAEZ32_07545 [XAT32567.1]
GT83 (1): AAEZ32_09280 (ArnT) [XAT32876.1]
GT108 (1): AAEZ32_10240 [XAT33051.1]
GT119 (2): AAEZ32_05780 (MrdB) [XAT32258.1]; AAEZ32_16525 (FtsW) [XAT30545.1]
GT120 (1): AAEZ32_00625 (WzyE) [XAT31358.1]
GT121 (1): AAEZ32_15865 [XAT30431.1]
PL2 (2): AAEZ32_09440 [XAT32906.1]; AAEZ32_02125 [XAT31623.1]
PL8 (1): AAEZ32_15705 [XAT30404.1]
PL17 (1): AAEZ32_02475 [XAT31682.1]
PL22 (1): AAEZ32_09490 (OgL) [XAT32916.1]
PL38 (2): AAEZ32_02480 [XAT31683.1]; AAEZ32_02505 [XAT31688.1]
CE4 (1): AAEZ32_06010 [XAT33126.1]
CE8 (1): AAEZ32_15895 [XAT30436.1]
CE9 (2): AAEZ32_05920 (NagA) [XAT32279.1]; AAEZ32_18550 (NagA) [XAT30910.1]
CE11 (1): AAEZ32_16560 (LpxC) [XAT33237.1]
AA10 (1): AAEZ32_04735 [XAT32076.1]
CBM6 (1): AAEZ32_06630 [XAT32406.1]
CBM12 (1): AAEZ32_18985 [XAT30985.1]
CBM32 (1): AAEZ32_02120 [XAT31622.1]
CBM34+GH13 (1): AAEZ32_04845 (MalZ) [XAT32095.1]
CBM48+GH13 (2): AAEZ32_01855 (GlgX) [XAT31578.1]; AAEZ32_01860 (GlgB) [XAT31579.1]
CBM50 (2): AAEZ32_11165 (MepM) [XAT29607.1]; AAEZ32_04050 (NlpD) [XAT31958.1]
CBM50+CBM50 (1): AAEZ32_18680 (AmiB) [XAT30933.1]